L-phenylalanine biosynthesis in Legionella clemsonensis

Class: Amino-acid biosynthesis. Proteins placed by automatic annotation (unreviewed entries).

Sub-pathway: phenylpyruvate from prephenate
Step 1 of 1: prephenate dehydratase (EC 4.2.1.51); chorismate mutase (EC 5.4.99.5). Genes: pheA (clem_10395, A0A222P4B3)
  prephenate + H(+) = 3-phenylpyruvate + CO2 + H2O [RHEA:21648]
  chorismate = prephenate [RHEA:13897]
